7,8-dihydroneopterin triphosphate biosynthesis in Paenacidovorax monticola

Class: Cofactor biosynthesis. Proteins placed by automatic annotation (unreviewed entries).

Sub-pathway: 7,8-dihydroneopterin triphosphate from GTP
Step 1 of 1: GTP cyclohydrolase I (EC 3.5.4.16). Genes: H9L24_20200 (A0A7H0HF29)
  GTP + H2O = 7,8-dihydroneopterin 3'-triphosphate + formate + H(+) [RHEA:17473]
